# F511_12879 targets

Organism: Dorcoceras hygrometricum
Source: PlantRegMap
Method: promoter scan with the factor's binding motif, no further support

Genes with the motif in their promoter (1760):
F511_17952 F511_18334 F511_32919 F511_35424 F511_17594 F511_28304 F511_15746 F511_37161 F511_25894 F511_37531 F511_38532 F511_23507 F511_41377 F511_29611 F511_15487 F511_02152 F511_38723 F511_15533 F511_06141 F511_18229 F511_35726 F511_30840 F511_28722 F511_17961 F511_35704
F511_37954 F511_43820 F511_29620 F511_28273 F511_30435 F511_42038 F511_07312 F511_30794 F511_11175 F511_12582 F511_09230 F511_04816 F511_22326 F511_10157 F511_26218 F511_22107 F511_44696 F511_05667 F511_40879 F511_16850 F511_41882 F511_19525 F511_29498 F511_22244 F511_05545
F511_21120 F511_29297 F511_21172 F511_26998 F511_47177 F511_34136 F511_35272 F511_44265 F511_46006 F511_15470 F511_41451 F511_11297 F511_29499 F511_46438 F511_29224 F511_46078 F511_05880 F511_14297 F511_45818 F511_26111 F511_32198 F511_24397 F511_29662 F511_45216 F511_15781
F511_19615 F511_23018 F511_38873 F511_41263 F511_15863 F511_41838 F511_38168 F511_39305 F511_03976 F511_16567 F511_23340 F511_17277 F511_45416 F511_45559 F511_17382 F511_19295 F511_05407 F511_11828 F511_37903 F511_46511 F511_45171 F511_18109 F511_35681 F511_30920 F511_47269
F511_18833 F511_36015 F511_44187 F511_37547 F511_17290 F511_23768 F511_10241 F511_15007 F511_32518 F511_29397 F511_44591 F511_36849 F511_23640 F511_36249 F511_17861 F511_22771 F511_36143 F511_36980 F511_24412 F511_28905 F511_12932 F511_28191 F511_08506 F511_31656 F511_36354
F511_44644 F511_14971 F511_29553 F511_09935 F511_02668 F511_11959 F511_46131 F511_00165 F511_36381 F511_43629 F511_43230 F511_37656 F511_29865 F511_44396 F511_35478 F511_13642 F511_41284 F511_16342 F511_33112 F511_33220 F511_41696 F511_20224 F511_10874 F511_22430 F511_23285
F511_42217 F511_40936 F511_34680 F511_26491 F511_39798 F511_35121 F511_45769 F511_31763 F511_43651 F511_45784 F511_15362 F511_10322 F511_35618 F511_00917 F511_38696 F511_44023 F511_39930 F511_35079 F511_34424 F511_03074 F511_42610 F511_20582 F511_45169 F511_17766 F511_41200
F511_45159 F511_18533 F511_03546 F511_16803 F511_15697 F511_12233 F511_15347 F511_00002 F511_03508 F511_42984 F511_40282 F511_10148 F511_31088 F511_17045 F511_41977 F511_20403 F511_41592 F511_28070 F511_11724 F511_20703 F511_15723 F511_25293 F511_39914 F511_39915 F511_30326
F511_32987 F511_06447 F511_39492 F511_23899 F511_32654 F511_32645 F511_33446 F511_40316 F511_45660 F511_39968 F511_41383 F511_16563 F511_46700 F511_06860 F511_20573 F511_13112 F511_43218 F511_42092 F511_38116 F511_37074 F511_29344 F511_31610 F511_41303 F511_04991 F511_35124
F511_04540 F511_46230 F511_38905 F511_42685 F511_41360 F511_11165 F511_34943 F511_26062 F511_45828 F511_37951 F511_12696 F511_28393 F511_20654 F511_13983 F511_06713 F511_03547 F511_24366 F511_47132 F511_35602 F511_14472 F511_46777 F511_08679 F511_37330 F511_16049 F511_26536
F511_39609 F511_46383 F511_46153 F511_44890 F511_45554 F511_45084 F511_12183 F511_45539 F511_14353 F511_45328 F511_06970 F511_29710 F511_27497 F511_44734 F511_01210 F511_09090 F511_29613 F511_18773 F511_21237 F511_26754 F511_38503 F511_22254 F511_32594 F511_37913 F511_33870
F511_14603 F511_00313 F511_05026 F511_11583 F511_04194 F511_23486 F511_45162 F511_30472 F511_23356 F511_41647 F511_25086 F511_34104 F511_45045 F511_24979 F511_15914 F511_44615 F511_27799 F511_35820 F511_43960 F511_36234 F511_27126 F511_30568 F511_26603 F511_04371 F511_22770
F511_38103 F511_08322 F511_26601 F511_23974 F511_15612 F511_04026 F511_28321 F511_18848 F511_32966 F511_44949 F511_25187 F511_11069 F511_32484 F511_23837 F511_25836 F511_36371 F511_19786 F511_07638 F511_23367 F511_30122 F511_11945 F511_37139 F511_47327 F511_35102 F511_13980
F511_13554 F511_20299 F511_10040 F511_20548 F511_26623 F511_45427 F511_45557 F511_24047 F511_06606 F511_16083 F511_30726 F511_33531 F511_46960 F511_33241 F511_33714 F511_16189 F511_24007 F511_46175 F511_30453 F511_01772 F511_45566 F511_44791 F511_21787 F511_33146 F511_16653
F511_43693 F511_17522 F511_03505 F511_24638 F511_24601 F511_16753 F511_30830 F511_01756 F511_24705 F511_11301 F511_17412 F511_46827 F511_19887 F511_16909 F511_16820 F511_07555 F511_43744 F511_08880 F511_20884 F511_11733 F511_23840 F511_43301 F511_41091 F511_39569 F511_23558
F511_32510 F511_37048 F511_44417 F511_28463 F511_16842 F511_45484 F511_46133 F511_13205 F511_21879 F511_46105 F511_38450 F511_39601 F511_21018 F511_32315 F511_42566 F511_41212 F511_46195 F511_46901 F511_18008 F511_43487 F511_32914 F511_19950 F511_43373 F511_30578 F511_37963
F511_47741 F511_30780 F511_28346 F511_06587 F511_19676 F511_46676 F511_13969 F511_30017 F511_22725 F511_21070 F511_37897 F511_43713 F511_43728 F511_46930 F511_36935 F511_25804 F511_13133 F511_42744 F511_39346 F511_44301 F511_38425 F511_09645 F511_45959 F511_46270 F511_42121
F511_38773 F511_13192 F511_26873 F511_07226 F511_46094 F511_42336 F511_30837 F511_45365 F511_47147 F511_26994 F511_14543 F511_31241 F511_24422 F511_44285 F511_10724 F511_32332 F511_02299 F511_18567 F511_43366 F511_00563 F511_20365 F511_43538 F511_26919 F511_41190 F511_28891
F511_30808 F511_06596 F511_30145 F511_18489 F511_02652 F511_09920 F511_24656 F511_33437 F511_39204 F511_30972 F511_46421 F511_46234 F511_12886 F511_21600 F511_46319 F511_45903 F511_26617 F511_38049 F511_40206 F511_46060 F511_35814 F511_46916 F511_30936 F511_27744 F511_46612
F511_25840 F511_19789 F511_18543 F511_41067 F511_12451 F511_20651 F511_43489 F511_42751 F511_42678 F511_27657 F511_19685 F511_44137 F511_21803 F511_08064 F511_19552 F511_43210 F511_39227 F511_07845 F511_07927 F511_08709 F511_44938 F511_22491 F511_14902 F511_44290 F511_42576
F511_43791 F511_32679 F511_18224 F511_46415 F511_25338 F511_15386 F511_16859 F511_29827 F511_44592 F511_35361 F511_31169 F511_39198 F511_29273 F511_20559 F511_42436 F511_02196 F511_11923 F511_12162 F511_32480 F511_13558 F511_17194 F511_36697 F511_19373 F511_45674 F511_31710
F511_13570 F511_24379 F511_45873 F511_06412 F511_00901 F511_33286 F511_12724 F511_44390 F511_33763 F511_22392 F511_24768 F511_46345 F511_01683 F511_08630 F511_13163 F511_15467 F511_28651 F511_20479 F511_02565 F511_29230 F511_21897 F511_16358 F511_05070 F511_42133 F511_42424
F511_45094 F511_45726 F511_13671 F511_43938 F511_34982 F511_02051 F511_00183 F511_42820 F511_43837 F511_32775 F511_36106 F511_23023 F511_44043 F511_45191 F511_35588 F511_39759 F511_34573 F511_12958 F511_27824 F511_21437 F511_10519 F511_41665 F511_36247 F511_08236 F511_38213
F511_20514 F511_18083 F511_43058 F511_17103 F511_32392 F511_34780 F511_28150 F511_26320 F511_16776 F511_25437 F511_29164 F511_27734 F511_11909 F511_08389 F511_34525 F511_11345 F511_46970 F511_23792 F511_22717 F511_22057 F511_42227 F511_03951 F511_32774 F511_15652 F511_32789
F511_28889 F511_13422 F511_14655 F511_20665 F511_36924 F511_37242 F511_24872 F511_31143 F511_26990 F511_39186 F511_10699 F511_09670 F511_11863 F511_21867 F511_12954 F511_29322 F511_40522 F511_47134 F511_10978 F511_33920 F511_02739 F511_18685 F511_30617 F511_37740 F511_28020
F511_46540 F511_28397 F511_06826 F511_00196 F511_45205 F511_10538 F511_38015 F511_46461 F511_26682 F511_18314 F511_43959 F511_13024 F511_24839 F511_25491 F511_19530 F511_15153 F511_19022 F511_08935 F511_16341 F511_43285 F511_06928 F511_46343 F511_45652 F511_21550 F511_20898
F511_45494 F511_41162 F511_45610 F511_27225 F511_33387 F511_00177 F511_38765 F511_42936 F511_24121 F511_20486 F511_21270 F511_45862 F511_44731 F511_30608 F511_43414 F511_35120 F511_47108 F511_23824 F511_33316 F511_09744 F511_46005 F511_42816 F511_46139 F511_44356 F511_46314
F511_06430 F511_19674 F511_24840 F511_11635 F511_13565 F511_31777 F511_13445 F511_38910 F511_15367 F511_42014 F511_10055 F511_20794 F511_30973 F511_22436 F511_00570 F511_27567 F511_15466 F511_46745 F511_15250 F511_43386 F511_27282 F511_44235 F511_46106 F511_21068 F511_29096
F511_12707 F511_32723 F511_46444 F511_38011 F511_23681 F511_38247 F511_34030 F511_46631 F511_11879 F511_05530 F511_27741 F511_37435 F511_08599 F511_44656 F511_45957 F511_11144 F511_34658 F511_39297 F511_12305 F511_10145 F511_19484 F511_23549 F511_29754 F511_36975 F511_32548
F511_39140 F511_08843 F511_39855 F511_46881 F511_31251 F511_40823 F511_26351 F511_08030 F511_17349 F511_13238 F511_34612 F511_41783 F511_14048 F511_09831 F511_45937 F511_23786 F511_28389 F511_14006 F511_43059 F511_46242 F511_32763 F511_10174 F511_44341 F511_36181 F511_38662
F511_35329 F511_00536 F511_41330 F511_19211 F511_33427 F511_44099 F511_45838 F511_06930 F511_19186 F511_34435 F511_12216 F511_47078 F511_46275 F511_12101 F511_13764 F511_45385 F511_46125 F511_43278 F511_26597 F511_35686 F511_45267 F511_33524 F511_17279 F511_15646 F511_47008
F511_29515 F511_37332 F511_40726 F511_05451 F511_46480 F511_29267 F511_43746 F511_09137 F511_38955 F511_45446 F511_46800 F511_28493 F511_42250 F511_37439 F511_22514 F511_46707 F511_03101 F511_19053 F511_20585 F511_21176 F511_36811 F511_23510 F511_47570 F511_30080 F511_44022
F511_40714 F511_20793 F511_23449 F511_22451 F511_27121 F511_09257 F511_35575 F511_37309 F511_02014 F511_25420 F511_45189 F511_14640 F511_02123 F511_32560 F511_45960 F511_10143 F511_38701 F511_46405 F511_45284 F511_13096 F511_26890 F511_29580 F511_12393 F511_19229 F511_44522
F511_19077 F511_39056 F511_05247 F511_09153 F511_15262 F511_30064 F511_31679 F511_40257 F511_33854 F511_43135 F511_05645 F511_16757 F511_31103 F511_24895 F511_29126 F511_12212 F511_11168 F511_27233 F511_09761 F511_47104 F511_29571 F511_46688 F511_33039 F511_10561 F511_15658
F511_31293 F511_07093 F511_44460 F511_14616 F511_16272 F511_13581 F511_20638 F511_18363 F511_31232 F511_30679 F511_22280 F511_46900 F511_34693 F511_03717 F511_31906 F511_45250 F511_37420 F511_15111 F511_30711 F511_35070 F511_45747 F511_17548 F511_11627 F511_32148 F511_38219
F511_24592 F511_09828 F511_38591 F511_05351 F511_29127 F511_27930 F511_28878 F511_12987 F511_27776 F511_25495 F511_19430 F511_36207 F511_11862 F511_39748 F511_37807 F511_25294 F511_38446 F511_43238 F511_14121 F511_36838 F511_44694 F511_28709 F511_37040 F511_40796 F511_30719
F511_08712 F511_16436 F511_37326 F511_19148 F511_17892 F511_40454 F511_38563 F511_39852 F511_26318 F511_06366 F511_31168 F511_33461 F511_44194 F511_33835 F511_17500 F511_45105 F511_13902 F511_40262 F511_27279 F511_47243 F511_40392 F511_00038 F511_38545 F511_32493 F511_07032
F511_16785 F511_03891 F511_46862 F511_05526 F511_46024 F511_02192 F511_40775 F511_29512 F511_20155 F511_12401 F511_45822 F511_41584 F511_29365 F511_30993 F511_16556 F511_12913 F511_14440 F511_19620 F511_33838 F511_33485 F511_46152 F511_42109 F511_35250 F511_34549 F511_09620
F511_12010 F511_15060 F511_38567 F511_23559 F511_46289 F511_06468 F511_38210 F511_30930 F511_34717 F511_43324 F511_34945 F511_06629 F511_44789 F511_44875 F511_33979 F511_45699 F511_37415 F511_46065 F511_37564 F511_46339 F511_09278 F511_04470 F511_46440 F511_44513 F511_32519
F511_47769 F511_44601 F511_42500 F511_39259 F511_38086 F511_29822 F511_36805 F511_39669 F511_02701 F511_06294 F511_43113 F511_36628 F511_20462 F511_46188 F511_04530 F511_46606 F511_24542 F511_14584 F511_44649 F511_44727 F511_46803 F511_11413 F511_36111 F511_09473 F511_19270
F511_06401 F511_44377 F511_10882 F511_46101 F511_46866 F511_35934 F511_39057 F511_34942 F511_22097 F511_28999 F511_21005 F511_23682 F511_43128 F511_37069 F511_32859 F511_21794 F511_22158 F511_23042 F511_24683 F511_18539 F511_36082 F511_36699 F511_09236 F511_44193 F511_41683
F511_13501 F511_43718 F511_43887 F511_05105 F511_12324 F511_36343 F511_02002 F511_27030 F511_17780 F511_47361 F511_30106 F511_32035 F511_37225 F511_33043 F511_40032 F511_19324 F511_31452 F511_09085 F511_32204 F511_26219 F511_34421 F511_45944 F511_39900 F511_27896 F511_24394
F511_46473 F511_42830 F511_27810 F511_38028 F511_33981 F511_45178 F511_21313 F511_26411 F511_28860 F511_24414 F511_35558 F511_21490 F511_21651 F511_05598 F511_30809 F511_16572 F511_36866 F511_34034 F511_19588 F511_20455 F511_20547 F511_12683 F511_22540 F511_45809 F511_22545
F511_45546 F511_24039 F511_05443 F511_14459 F511_22195 F511_17507 F511_20906 F511_45195 F511_15318 F511_14918 F511_20058 F511_45140 F511_35802 F511_46775 F511_32029 F511_29120 F511_46008 F511_45702 F511_25811 F511_46746 F511_30732 F511_10233 F511_04978 F511_34833 F511_28888
F511_22418 F511_37836 F511_12587 F511_34587 F511_27390 F511_35801 F511_16148 F511_04189 F511_32125 F511_46987 F511_37587 F511_23993 F511_30556 F511_34250 F511_40815 F511_14083 F511_23935 F511_46348 F511_46595 F511_20513 F511_18851 F511_20251 F511_18580 F511_16486 F511_03707
F511_08022 F511_37429 F511_43637 F511_28044 F511_32147 F511_32511 F511_18338 F511_28935 F511_35403 F511_20148 F511_16313 F511_39577 F511_02660 F511_38331 F511_16147 F511_31928 F511_40513 F511_13106 F511_28853 F511_36917 F511_19848 F511_22075 F511_27026 F511_15246 F511_15844
F511_11411 F511_42703 F511_46660 F511_09618 F511_20185 F511_38310 F511_31870 F511_43171 F511_23025 F511_38309 F511_43964 F511_33462 F511_25900 F511_45086 F511_46455 F511_20223 F511_45886 F511_36704 F511_39077 F511_45251 F511_07238 F511_44035 F511_31160 F511_16003 F511_44798
F511_37167 F511_05209 F511_25715 F511_19429 F511_27227 F511_43646 F511_24572 F511_42342 F511_02151 F511_15265 F511_41044 F511_33434 F511_38725 F511_42108 F511_31410 F511_35429 F511_14894 F511_18057 F511_11027 F511_23327 F511_16050 F511_23110 F511_29430 F511_21092 F511_14527
F511_27252 F511_04267 F511_22138 F511_19642 F511_27414 F511_38107 F511_30283 F511_09116 F511_45445 F511_17958 F511_11569 F511_32992 F511_37944 F511_41019 F511_38455 F511_14935 F511_24649 F511_45176 F511_21748 F511_19911 F511_02200 F511_24144 F511_40723 F511_12931 F511_37305
F511_32912 F511_36610 F511_18304 F511_20509 F511_33444 F511_47055 F511_45643 F511_03419 F511_03930 F511_10147 F511_26908 F511_37174 F511_37796 F511_27476 F511_43702 F511_20945 F511_11966 F511_01071 F511_43742 F511_33411 F511_03735 F511_16365 F511_35918 F511_10886 F511_34454
F511_27375 F511_36255 F511_27843 F511_42143 F511_15241 F511_26670 F511_30456 F511_29934 F511_11538 F511_27864 F511_46307 F511_07393 F511_41182 F511_15856 F511_31349 F511_33476 F511_30054 F511_10851 F511_25311 F511_23902 F511_46884 F511_39811 F511_26313 F511_43184 F511_09244
F511_36469 F511_17217 F511_08430 F511_30271 F511_21253 F511_31827 F511_43608 F511_43979 F511_42223 F511_14442 F511_43049 F511_30806 F511_45197 F511_47046 F511_01164 F511_15747 F511_08227 F511_27775 F511_47324 F511_34986 F511_02174 F511_13171 F511_32006 F511_43317 F511_38441
F511_44425 F511_22790 F511_42539 F511_44828 F511_28010 F511_13648 F511_00587 F511_19690 F511_39377 F511_25279 F511_23896 F511_22102 F511_38257 F511_45352 F511_36071 F511_26988 F511_28509 F511_28606 F511_21107 F511_28299 F511_20621 F511_47466 F511_40482 F511_29073 F511_44402
F511_26450 F511_45079 F511_23295 F511_31096 F511_12689 F511_08404 F511_06434 F511_17621 F511_46124 F511_21868 F511_38683 F511_16944 F511_03174 F511_06679 F511_43441 F511_18524 F511_05941 F511_42013 F511_21135 F511_10836 F511_34858 F511_38867 F511_35553 F511_31485 F511_24543
F511_27412 F511_36294 F511_46354 F511_45158 F511_29170 F511_27064 F511_30443 F511_26880 F511_45211 F511_28073 F511_36514 F511_18960 F511_37783 F511_00175 F511_44756 F511_32900 F511_44065 F511_47483 F511_06339 F511_14715 F511_38352 F511_45934 F511_29886 F511_46389 F511_27466
F511_30082 F511_30224 F511_35606 F511_27169 F511_19610 F511_37308 F511_16600 F511_25561 F511_42638 F511_37035 F511_13784 F511_41755 F511_39771 F511_09269 F511_00335 F511_46098 F511_24544 F511_45271 F511_30135 F511_39229 F511_20175 F511_21816 F511_26207 F511_25602 F511_26309
F511_39307 F511_16967 F511_27589 F511_33158 F511_13843 F511_33543 F511_14780 F511_40822 F511_25740 F511_43504 F511_35621 F511_30480 F511_45605 F511_15353 F511_27566 F511_46749 F511_31420 F511_12251 F511_12223 F511_43310 F511_25320 F511_30117 F511_23188 F511_29183 F511_44032
F511_27900 F511_15296 F511_43437 F511_40550 F511_24731 F511_09626 F511_22264 F511_10502 F511_33325 F511_05529 F511_14790 F511_01471 F511_46997 F511_37773 F511_40945 F511_19157 F511_25296 F511_43177 F511_17670 F511_35353 F511_09097 F511_26642 F511_07447 F511_46091 F511_38716
F511_41940 F511_17423 F511_17899 F511_47214 F511_11874 F511_17781 F511_38799 F511_30317 F511_28449 F511_39251 F511_28348 F511_27322 F511_46655 F511_36077 F511_07489 F511_44584 F511_37660 F511_20543 F511_27424 F511_46284 F511_47079 F511_13233 F511_24159 F511_07182 F511_46967
F511_06345 F511_32582 F511_19938 F511_33842 F511_12810 F511_24574 F511_35092 F511_38480 F511_04893 F511_10728 F511_18572 F511_19995 F511_15690 F511_05772 F511_08290 F511_17187 F511_15737 F511_43265 F511_45591 F511_29361 F511_25265 F511_27524 F511_44561 F511_46796 F511_13033
F511_17953 F511_15838 F511_16279 F511_21523 F511_46004 F511_35197 F511_39987 F511_39298 F511_29223 F511_01728 F511_31814 F511_09100 F511_44133 F511_30896 F511_17851 F511_12127 F511_16380 F511_38932 F511_27806 F511_36663 F511_36211 F511_25645 F511_18060 F511_13643 F511_27784
F511_37066 F511_45792 F511_46377 F511_22215 F511_29040 F511_28003 F511_35122 F511_21838 F511_38497 F511_29751 F511_15695 F511_34560 F511_22305 F511_46003 F511_00209 F511_28552 F511_17425 F511_22121 F511_21760 F511_15154 F511_25823 F511_34869 F511_24049 F511_10555 F511_29077
F511_17893 F511_12288 F511_14392 F511_30365 F511_06703 F511_29353 F511_11727 F511_40841 F511_02828 F511_45100 F511_41952 F511_12734 F511_45870 F511_04607 F511_30691 F511_13882 F511_45892 F511_13154 F511_42809 F511_36830 F511_25317 F511_45815 F511_34142 F511_42747 F511_18005
F511_32000 F511_46771 F511_06923 F511_43846 F511_36315 F511_28879 F511_41233 F511_28153 F511_30083 F511_21947 F511_37543 F511_40565 F511_27870 F511_01025 F511_23828 F511_27321 F511_35531 F511_20040 F511_12396 F511_33222 F511_23894 F511_16479 F511_14914 F511_18478 F511_42515
F511_08480 F511_45854 F511_12957 F511_26753 F511_06790 F511_31356 F511_42934 F511_19452 F511_03468 F511_27055 F511_26412 F511_12560 F511_46566 F511_24796 F511_45384 F511_27988 F511_45776 F511_36661 F511_34706 F511_31460 F511_37383 F511_31173 F511_08874 F511_17079 F511_30606
F511_15488 F511_20808 F511_30296 F511_26851 F511_19155 F511_39343 F511_12269 F511_42555 F511_21959 F511_30286 F511_26065 F511_15433 F511_27760 F511_46085 F511_35309 F511_19774 F511_22792 F511_37997 F511_42745 F511_29149 F511_23940 F511_10878 F511_07781 F511_43009 F511_40252
F511_18053 F511_28887 F511_42811 F511_34301 F511_35665 F511_18541 F511_47235 F511_33053 F511_46477 F511_45256 F511_41086 F511_19707 F511_43192 F511_06340 F511_42495 F511_39123 F511_12492 F511_35929 F511_43716 F511_04723 F511_32529 F511_41361 F511_21909 F511_39722 F511_46672
F511_43258 F511_46395 F511_42884 F511_16910 F511_06579 F511_00413 F511_30741 F511_01211 F511_34868 F511_29859 F511_28907 F511_27441 F511_06487 F511_37341 F511_04442 F511_45118 F511_29606 F511_17114 F511_31878 F511_24022 F511_23903 F511_45370 F511_44466 F511_20133 F511_26225
F511_40715 F511_41895 F511_27757 F511_08970 F511_05193 F511_46730 F511_36637 F511_25896 F511_26097 F511_46586 F511_23418 F511_40919 F511_16592 F511_46258 F511_36044 F511_37417 F511_47518 F511_22290 F511_21885 F511_06428 F511_10172 F511_24769 F511_40418 F511_26374 F511_45595
F511_38087 F511_34975 F511_18747 F511_46968 F511_34341 F511_42926 F511_21450 F511_20226 F511_17479 F511_17427 F511_09151 F511_34384 F511_21230 F511_29003 F511_30786 F511_16926 F511_42456 F511_15769 F511_46940 F511_38496 F511_44755 F511_29209 F511_40545 F511_24345 F511_08643
F511_22211 F511_13194 F511_46328 F511_30695 F511_45565 F511_13415 F511_37791 F511_17090 F511_41618 F511_11520
